2-deoxy-D-ribose 1-phosphate degradation in Erysipelothrix rhusiopathiae ATCC 19414

Class: Carbohydrate degradation. Proteins placed by automatic annotation (unreviewed entries).

Sub-pathway: D-glyceraldehyde 3-phosphate and acetaldehyde from 2-deoxy-alpha-D-ribose 1-phosphate
Step 2 of 2: deoxyribose-phosphate aldolase (EC 4.1.2.4). Genes: deoC (HMPREF0357_10526, E7FUC8)
  2-deoxy-D-ribose 5-phosphate = D-glyceraldehyde 3-phosphate + acetaldehyde [RHEA:12821]
